A KEGG organism pathway
Organism: Rothia dentocariosa (Prokaryotes > Bacteria > Actinomycetota > Rothia)
The steps and any description are KEGG's general ones. This genome's genes are matched to them by orthology.

[Reaction sequence 1 (genes listed for only part of it)]
1. GTP => Formamidopyrimidine nucleoside triphosphate. GTP + H2O <=> Formamidopyrimidine nucleoside triphosphate (R00428, EC 3.5.4.16). Catalysed by GTP cyclohydrolase IA: folE (HMPREF0733_10717).
2. Formamidopyrimidine nucleoside triphosphate => 2,5-Diaminopyrimidine nucleoside triphosphate. Formamidopyrimidine nucleoside triphosphate + H2O <=> 2,5-Diaminopyrimidine nucleoside triphosphate + Formate (R05046, EC 3.5.4.16). Catalysed by GTP cyclohydrolase IA: folE.
3. 2,5-Diaminopyrimidine nucleoside triphosphate <=> 2,5-Diamino-6-(5'-triphosphoryl-3',4'-trihydroxy-2'-oxopentyl)-amino-4-oxopyrimidine (R05048, EC 3.5.4.16). Catalysed by GTP cyclohydrolase IA: folE.
4. 2,5-Diamino-6-(5'-triphosphoryl-3',4'-trihydroxy-2'-oxopentyl)-amino-4-oxopyrimidine => 7,8-Dihydroneopterin 3'-triphosphate. 7,8-Dihydroneopterin 3'-triphosphate + H2O <=> 2,5-Diamino-6-(5'-triphosphoryl-3',4'-trihydroxy-2'-oxopentyl)-amino-4-oxopyrimidine (R04639, EC 3.5.4.16). Catalysed by GTP cyclohydrolase IA: folE.
5. 7,8-Dihydroneopterin 3'-triphosphate => Dihydroneopterin phosphate. Reaction R04638. No gene is listed for this step.
6. Dihydroneopterin phosphate => 7,8-Dihydroneopterin. Reaction R04621. No gene is listed for this step.
7. 7,8-Dihydroneopterin => 6-(Hydroxymethyl)-7,8-dihydropterin. 7,8-Dihydroneopterin <=> Glycolaldehyde + 6-(Hydroxymethyl)-7,8-dihydropterin (R03504, EC 4.1.2.25). Catalysed by 7,8-dihydroneopterin aldolase/epimerase/oxygenase: folB (HMPREF0733_10713).
8. 6-(Hydroxymethyl)-7,8-dihydropterin => 6-Hydroxymethyl-7,8-dihydropterin diphosphate. ATP + 6-(Hydroxymethyl)-7,8-dihydropterin <=> AMP + 6-Hydroxymethyl-7,8-dihydropterin diphosphate (R03503, EC 2.7.6.3). Catalysed by 2-amino-4-hydroxy-6-hydroxymethyldihydropteridine diphosphokinase: folK (HMPREF0733_10712).
9. From the product of step 7: 6-(Hydroxymethyl)-7,8-dihydropterin => Dihydropteroate. 6-(Hydroxymethyl)-7,8-dihydropterin + 4-Aminobenzoate <=> Dihydropteroate + H2O (R03066, EC 2.5.1.15). Catalysed by dihydropteroate synthase: folP (HMPREF0733_10714).
10. From the product of step 8: 6-Hydroxymethyl-7,8-dihydropterin diphosphate => Dihydropteroate. 6-Hydroxymethyl-7,8-dihydropterin diphosphate + 4-Aminobenzoate <=> Diphosphate + Dihydropteroate (R03067, EC 2.5.1.15). Catalysed by dihydropteroate synthase: folP.
11. Dihydropteroate => Dihydrofolate. ATP + Dihydropteroate + L-Glutamate <=> ADP + Orthophosphate + Dihydrofolate (R02237, EC 6.3.2.12, 6.3.2.17). Catalysed by dihydrofolate synthase / folylpolyglutamate synthase: folC (HMPREF0733_12077).
12. Dihydrofolate <=> Tetrahydrofolate. Tetrahydrofolate + NAD+ <=> Dihydrofolate + NADH + H+ (R00936, EC 1.5.1.3). Catalysed by dihydrofolate reductase: folA (HMPREF0733_10373). Alternatively: Tetrahydrofolate + NADP+ <=> Dihydrofolate + NADPH + H+ (R00939, EC 1.5.1.3). Catalysed by dihydrofolate reductase: folA.

[Reaction sequence 2 (genes listed for only part of it)]
1. GTP => (8S)-3',8-Cyclo-7,8-dihydroguanosine 5'-triphosphate. GTP + S-Adenosyl-L-methionine + Reduced acceptor <=> (8S)-3',8-Cyclo-7,8-dihydroguanosine 5'-triphosphate + 5'-Deoxyadenosine + L-Methionine + Acceptor (R09394, EC 4.1.99.22). Catalysed by GTP 3',8-cyclase: moaA (HMPREF0733_10332).
2. (8S)-3',8-Cyclo-7,8-dihydroguanosine 5'-triphosphate => Precursor Z. (8S)-3',8-Cyclo-7,8-dihydroguanosine 5'-triphosphate + H2O <=> Precursor Z + Diphosphate (R11372, EC 4.6.1.17). Catalysed by cyclic pyranopterin monophosphate synthase: moaC (HMPREF0733_10328).
3. Precursor Z => Molybdopterin. Precursor Z + 2 Thiocarboxy-[sulfur-carrier protein] <=> Molybdopterin + 2 Sulfur-carrier protein (R09395, EC 2.8.1.12). Catalysed by molybdopterin synthase catalytic subunit: moaE (HMPREF0733_10326).
4. Molybdopterin => Adenylated molybdopterin. Reaction R09726. No gene is listed for this step.
5. Adenylated molybdopterin => Molybdoenzyme molybdenum cofactor. Adenylated molybdopterin + Molybdate <=> Molybdoenzyme molybdenum cofactor + AMP + H2O (R09735, EC 2.10.1.1). Catalysed by molybdopterin molybdotransferase: HMPREF0733_10329, HMPREF0733_10335.

[Further reactions]
GTP => 2,5-Diamino-6-(5-phospho-D-ribosylamino)pyrimidin-4(3H)-one. GTP + 4 H2O <=> Formate + 2,5-Diamino-6-(5-phospho-D-ribosylamino)pyrimidin-4(3H)-one + 2 Orthophosphate (R00425, EC 3.5.4.25). Catalysed by GTP cyclohydrolase II: HMPREF0733_11816.
7,8-Dihydroneopterin => 7,8-Dihydroxanthopterin. 7,8-Dihydroneopterin + Oxygen <=> 7,8-Dihydroxanthopterin + Formate + Glycolaldehyde (R11037, EC 1.13.11.81). Catalysed by 7,8-dihydroneopterin aldolase/epimerase/oxygenase: folB.
7,8-Dihydroneopterin <=> 7,8-Dihydromonapterin (R11073, EC 5.1.99.8). Catalysed by 7,8-dihydroneopterin aldolase/epimerase/oxygenase: folB.
Dihydrofolate <=> Folate. Dihydrofolate + NAD+ <=> Folate + NADH + H+ (R02235, EC 1.5.1.3). Catalysed by dihydrofolate reductase: folA.
Folate => Tetrahydrofolate. Tetrahydrofolate + 2 NAD+ <=> Folate + 2 NADH + 2 H+ (R00937, EC 1.5.1.3). Catalysed by dihydrofolate reductase: folA.
Tetrahydrofolate <=> THF-L-glutamate. ATP + Tetrahydrofolate + L-Glutamate <=> ADP + Orthophosphate + THF-L-glutamate (R00942, EC 6.3.2.17). Catalysed by dihydrofolate synthase / folylpolyglutamate synthase: folC.
Folate => Tetrahydrofolate. Tetrahydrofolate + 2 NADP+ <=> Folate + 2 NADPH + 2 H+ (R00940, EC 1.5.1.3). Catalysed by dihydrofolate reductase: folA.
Dihydrofolate <=> Folate. Dihydrofolate + NADP+ <=> Folate + NADPH + H+ (R02236, EC 1.5.1.3). Catalysed by dihydrofolate reductase: folA.
7,8-Dihydrobiopterin => Tetrahydrobiopterin. Tetrahydrobiopterin + NADP+ <=> 7,8-Dihydrobiopterin + NADPH + H+ (R11765, EC 1.5.1.3). Catalysed by dihydrofolate reductase: folA.
Chorismate => 4-Amino-4-deoxychorismate. Chorismate + L-Glutamine <=> 4-Amino-4-deoxychorismate + L-Glutamate (R01716, EC 2.6.1.85). Catalysed by para-aminobenzoate synthetase component II: HMPREF0733_10945; para-aminobenzoate synthetase component I: pabB (HMPREF0733_10807).
4-Amino-4-deoxychorismate => 4-Aminobenzoate. 4-Amino-4-deoxychorismate <=> 4-Aminobenzoate + Pyruvate (R05553, EC 4.1.3.38). Catalysed by 4-amino-4-deoxychorismate lyase: HMPREF0733_11319.
THF-polyglutamate <=> THF-polyglutamate. ATP + THF-polyglutamate(n) + L-Glutamate <=> ADP + Orthophosphate + THF-polyglutamate(n+1) (R04241, EC 6.3.2.17). Catalysed by dihydrofolate synthase / folylpolyglutamate synthase: folC.

The pathway described above: Folate biosynthesis - Rothia dentocariosa
KEGG pathway rdn00790
Class: Metabolism > Metabolism of cofactors and vitamins
